Organism: Gemmobacter caeni. Proteins placed by automatic annotation (unreviewed entries).

Member: 3-hydroxyacyl-CoA dehydrogenase (EC 1.1.1.35). Genes: C8N34_1038 (A0A2T6B626), C8N34_103146 (A0A2T6B6G6)
  a (3S)-3-hydroxyacyl-CoA + NAD(+) = a 3-oxoacyl-CoA + NADH + H(+) [RHEA:22432]

Pathway: fatty acid beta-oxidation (lipid metabolism) in Gemmobacter caeni.
